Path2Models BMID000000142784: beta-Alanine metabolism
Organism: Leishmania mexicana (strain MHOM/GT/2001/U1103)
5 reactions and 5 genes.
The model assigns no subsystems; reactions are grouped by the KEGG pathway of their KEGG reaction, so a group may be only a fragment of its pathway. Arrows are two-way because the pipeline did not curate directions.

1. S-adenosylmethioninamine:spermidine 3-aminopropyltransferase (MNXR4895_i), EC 2.5.1.16, 2.5.1.22
   H(+) + 5'-S-methyl-5'-thioadenosine + spermine(4+) <-> spermidine(3+) + S-adenosylmethioninaminium  (intracellular)
   Genes: LMXM_04_0580

2. Propanoyl-CoA:(acceptor) 2,3-oxidoreductase (MNXR55842_i), EC 1.3.8.7, 1.3.99.3
   H(+) + propionyl-CoA(4-) + FAD <-> H(+) + FADH2 + acryloyl-CoA(4-)  (intracellular)
   Genes: LMXM_06_0880

3. 3-Hydroxypropionyl-CoA hydro-lyase (MNXR4458_i), EC 4.2.1.116, 4.2.1.17
   H2O + acryloyl-CoA(4-) <-> 3-hydroxypropanoyl-CoA(4-)  (intracellular)
   Genes: LMXM_08_29_2310

4. R03158 (MNXR160_i), EC 3.1.2.4
   H(+) + CoA + 3-hydroxypropanoate <-> 3-hydroxypropanoyl-CoA(4-) + H2O  (intracellular)
   Genes: LMXM_31_3680

5. malonyl-CoA carboxy-lyase (acetyl-CoA-forming) (MNXR3439_i), EC 4.1.1.9
   H(+) + malonyl-CoA(5-) <-> CO(2) + acetyl-CoA(4-)  (intracellular)
   Genes: LMXM_07_0730

Genes: LMXM_04_0580, LMXM_06_0880, LMXM_08_29_2310, LMXM_31_3680, LMXM_07_0730